Chorismate biosynthesis in Fuscovulum blasticum DSM 2131

Class: Metabolic intermediate biosynthesis. Proteins placed by automatic annotation (unreviewed entries).

Sub-pathway: chorismate from D-erythrose 4-phosphate and phosphoenolpyruvate
Step 2 of 7: 3-dehydroquinate synthase (EC 4.2.3.4). Genes: aroB (C5F44_07320, A0A2T4JB73)
  7-phospho-2-dehydro-3-deoxy-D-arabino-heptonate = 3-dehydroquinate + phosphate [RHEA:21968]
Step 3 of 7: 3-dehydroquinate dehydratase (EC 4.2.1.10). Genes: aroQ (C5F44_09620, A0A2T4J8N2)
  3-dehydroquinate = 3-dehydroshikimate + H2O [RHEA:21096]
Step 4 of 7: shikimate dehydrogenase (NADP(+)) (EC 1.1.1.25). Genes: aroE (C5F44_01095, A0A2T4JF64)
  shikimate + NADP(+) = 3-dehydroshikimate + NADPH + H(+) [RHEA:17737]
Step 5 of 7: shikimate kinase (EC 2.7.1.71). Genes: aroK (C5F44_07325, A0A2T4JB10)
  shikimate + ATP = 3-phosphoshikimate + ADP + H(+) [RHEA:13121]
Step 6 of 7: 3-phosphoshikimate 1-carboxyvinyltransferase (EC 2.5.1.19). Genes: aroA (C5F44_04825, A0A2T4JCR4)
  3-phosphoshikimate + phosphoenolpyruvate = 5-O-(1-carboxyvinyl)-3-phosphoshikimate + phosphate [RHEA:21256]
Step 7 of 7: chorismate synthase (EC 4.2.3.5). Genes: aroC (C5F44_05300, A0A2T4JBG1)
  5-O-(1-carboxyvinyl)-3-phosphoshikimate = chorismate + phosphate [RHEA:21020]
